L-threonine biosynthesis in Nonomuraea muscovyensis

Class: Amino-acid biosynthesis. Proteins placed by automatic annotation (unreviewed entries).

Sub-pathway: L-threonine from L-aspartate
Step 1 of 5: aspartate kinase (EC 2.7.2.4). Genes: FHU36_002498 (A0A7X0C3E1)
  L-aspartate + ATP = 4-phospho-L-aspartate + ADP [RHEA:23776]
Step 3 of 5: homoserine dehydrogenase (EC 1.1.1.3). Genes: FHU36_007677 (A0A7X0CBJ0)
  L-homoserine + NAD(+) = L-aspartate 4-semialdehyde + NADH + H(+) [RHEA:15757]
  L-homoserine + NADP(+) = L-aspartate 4-semialdehyde + NADPH + H(+) [RHEA:15761]
Step 4 of 5: homoserine kinase (EC 2.7.1.39). Genes: thrB (FHU36_007696, A0A7X0F2F7)
  L-homoserine + ATP = O-phospho-L-homoserine + ADP + H(+) [RHEA:13985]
Step 5 of 5: threonine synthase (EC 4.2.3.1). Genes: FHU36_005793 (A0A7X0EYZ5), FHU36_007695 (A0A7X0F0P1)
  O-phospho-L-homoserine + H2O = L-threonine + phosphate [RHEA:10840]
